Fatty acid oxidation in uncultured Ruminococcus sp ERR1022403
Subsystem of AGORA2 uncultured Ruminococcus sp ERR1022403, a genome-scale metabolic model of uncultured Ruminococcus sp ERR1022403, version 2.01. It holds 9 reactions and 12 genes.

reaction | equation | compartment | EC | gene rule | PMID
acetyl-CoA C-acyltransferase (butanoyl-CoA) (r) | Acetyl-CoA + Butanoyl-CoA ⇌ 3-Oxohexanoyl-CoA + CoA | cytosol | 2.3.1.16 | (uncultured_Ruminococcus_sp_ERR1022403.RAST.CDS.5298 or uncultured_Ruminococcus_sp_ERR1022403.RAST.CDS.5301) or uncultured_Ruminococcus_sp_ERR1022403.RAST.CDS.5298 | -
acetyl-CoA C-acyltransferase (hexanoyl-CoA) (r) | Acetyl-CoA + Hexanoyl-CoA (n-C6:0CoA) ⇌ 3-Oxooctanoyl-CoA + CoA | cytosol | 2.3.1.16 | uncultured_Ruminococcus_sp_ERR1022403.RAST.CDS.5298 | -
acetyl-CoA C-acyltransferase (octanoyl-CoA) (r) | Acetyl-CoA + Octanoyl-CoA (n-C8:0CoA) ⇌ 3-Oxodecanoyl-CoA + CoA | cytosol | 2.3.1.16 | uncultured_Ruminococcus_sp_ERR1022403.RAST.CDS.5298 or uncultured_Ruminococcus_sp_ERR1022403.RAST.CDS.5298 | -
acetyl-CoA C-acyltransferase (decanoyl-CoA) (r) | Acetyl-CoA + Decanoyl-CoA (n-C10:0CoA) ⇌ 3-Oxododecanoyl-CoA + CoA | cytosol | 2.3.1.16 | uncultured_Ruminococcus_sp_ERR1022403.RAST.CDS.5298 or uncultured_Ruminococcus_sp_ERR1022403.RAST.CDS.5298 | -
acetyl-CoA C-acyltransferase (dodecanoyl-CoA) (r) | Acetyl-CoA + Dodecanoyl-CoA (n-C12:0CoA) ⇌ 3-Oxotetradecanoyl-CoA + CoA | cytosol | 2.3.1.16 | uncultured_Ruminococcus_sp_ERR1022403.RAST.CDS.5298 or uncultured_Ruminococcus_sp_ERR1022403.RAST.CDS.5298 | -
acetyl-CoA C-acyltransferase (tetradecanoyl-CoA) (r) | Acetyl-CoA + Tetradecanoyl-CoA (n-C14:0CoA) ⇌ 3-oxopalmitoyl-CoA(4-) + CoA | cytosol | 2.3.1.16 | uncultured_Ruminococcus_sp_ERR1022403.RAST.CDS.5298 | -
Acetyl Coenzyme A Carboxylase | Acetyl-CoA + ATP + Bicarbonate → ADP + H+ + Malonyl-CoA + phosphate | cytosol | 6.4.1.2 | (uncultured_Ruminococcus_sp_ERR1022403.RAST.CDS.3637 or uncultured_Ruminococcus_sp_ERR1022403.RAST.CDS.2022) or (uncultured_Ruminococcus_sp_ERR1022403.RAST.CDS.3639 or uncultured_Ruminococcus_sp_ERR1022403.RAST.CDS.2020) or (uncultured_Ruminococcus_sp_ERR1022403.RAST.CDS.3216 or uncultured_Ruminococcus_sp_ERR1022403.RAST.CDS.3639 or uncultured_Ruminococcus_sp_ERR1022403.RAST.CDS.2020) | -
Malonyl Coenzyme A-Acp Transacylase | acyl carrier protein + Malonyl-CoA ⇌ CoA + Malonyl-[acyl-carrier protein] | cytosol | 2.3.1.85 | (uncultured_Ruminococcus_sp_ERR1022403.RAST.CDS.1555 or uncultured_Ruminococcus_sp_ERR1022403.RAST.CDS.3210) or (uncultured_Ruminococcus_sp_ERR1022403.RAST.CDS.5814 or uncultured_Ruminococcus_sp_ERR1022403.RAST.CDS.1553 or uncultured_Ruminococcus_sp_ERR1022403.RAST.CDS.3208) | -
Acetyl Coenzyme A Acp Transacylase | acyl carrier protein + Acetyl-CoA ⇌ Acetyl-ACP + CoA | cytosol | 2.3.1.38 | uncultured_Ruminococcus_sp_ERR1022403.RAST.CDS.5814 or uncultured_Ruminococcus_sp_ERR1022403.RAST.CDS.1553 or uncultured_Ruminococcus_sp_ERR1022403.RAST.CDS.3208 | -